L-tryptophan biosynthesis in Kribbella jejuensis

Class: Amino-acid biosynthesis. Proteins placed by automatic annotation (unreviewed entries).

Sub-pathway: L-tryptophan from chorismate
Step 1 of 5: anthranilate synthase (EC 4.1.3.27). Genes: trpE (FB475_6814, A0A542D9T4)
  chorismate + L-glutamine = anthranilate + pyruvate + L-glutamate + H(+) [RHEA:21732]
Step 2 of 5: anthranilate phosphoribosyltransferase (EC 2.4.2.18). Genes: trpD (FB475_7087, A0A542DAN9), trpD (FB475_3365, A0A542EVJ2)
  N-(5-phospho-beta-D-ribosyl)anthranilate + diphosphate = 5-phospho-alpha-D-ribose 1-diphosphate + anthranilate [RHEA:11768]
Step 4 of 5: indole-3-glycerol-phosphate synthase (EC 4.1.1.48). Genes: trpC (FB475_6811, A0A542D9S6)
  1-(2-carboxyphenylamino)-1-deoxy-D-ribulose 5-phosphate + H(+) = (1S,2R)-1-C-(indol-3-yl)glycerol 3-phosphate + CO2 + H2O [RHEA:23476]
Step 5 of 5: tryptophan synthase (EC 4.2.1.20). Genes: trpB (FB475_6810, A0A542D9R4), trpA (FB475_6809, A0A542D9R8), trpB (FB475_2177, A0A542ERU6)
  (1S,2R)-1-C-(indol-3-yl)glycerol 3-phosphate + L-serine = D-glyceraldehyde 3-phosphate + L-tryptophan + H2O [RHEA:10532]
